Rpa2
Organism: Rattus norvegicus (translated from human by orthology)
Modification: phosphorylation
Evidence: text mining, prediction, high-throughput screens or automatic expansion of pathway diagrams; not curated as such by hand; the effect may be indirect
Protein name: Replication protein A 32 kDa subunit

Proteins and sites reported downstream:
1. Chek1: Ser296 [RLIMS-P; PMID 25249630]
2. Rpa2: Ser4 [REACH; PMID 31913317]; Ser8 [REACH; PMID 31913317]